NAD(+) biosynthesis in Flavobacterium album

Class: Cofactor biosynthesis. Proteins placed by automatic annotation (unreviewed entries).

Sub-pathway: quinolinate from L-kynurenine
Step 1 of 3: kynurenine 3-monooxygenase (EC 1.14.13.9). Genes: kmo (HYN59_01810, A0A2S1QU27)
  L-kynurenine + NADPH + O2 + H(+) = 3-hydroxy-L-kynurenine + NADP(+) + H2O [RHEA:20545]
Step 2 of 3: kynureninase (EC 3.7.1.3). Genes: kynU (HYN59_07735, A0A2S1QX89)
  3-hydroxy-L-kynurenine + H2O = 3-hydroxyanthranilate + L-alanine + H(+) [RHEA:25143]
  L-kynurenine + H2O = anthranilate + L-alanine + H(+) [RHEA:16813]
Step 3 of 3: 3-hydroxyanthranilate 3,4-dioxygenase (EC 1.13.11.6). Genes: nbaC (HYN59_04150, A0A2S1QVE4)
  3-hydroxyanthranilate + O2 = (2Z,4Z)-2-amino-3-carboxymuconate 6-semialdehyde [RHEA:17953]

Sub-pathway: nicotinate D-ribonucleotide from quinolinate
Step 1 of 1: nicotinate-nucleotide diphosphorylase (carboxylating) (EC 2.4.2.19). Genes: nadC (HYN59_14160, A0A2S1R0W4)
  nicotinate beta-D-ribonucleotide + CO2 + diphosphate = quinolinate + 5-phospho-alpha-D-ribose 1-diphosphate + 2 H(+) [RHEA:12733]

Sub-pathway: deamido-NAD(+) from nicotinate D-ribonucleotide
Step 1 of 1: nicotinate-nucleotide adenylyltransferase (EC 2.7.7.18). Genes: nadD (HYN59_05350, A0A2S1QW67)
  nicotinate beta-D-ribonucleotide + ATP + H(+) = deamido-NAD(+) + diphosphate [RHEA:22860]

Sub-pathway: NAD(+) from deamido-NAD(+) (ammonia route)
Step 1 of 1: NAD(+) synthase (EC 6.3.1.5). Genes: nadE (HYN59_01985, A0A2S1QU92)
  deamido-NAD(+) + NH4(+) + ATP = AMP + diphosphate + NAD(+) + H(+) [RHEA:21188]
